Pathway: Vitamin B6 metabolism - Paraburkholderia tropica
KEGG pathway ptro00750
Organism: Paraburkholderia tropica (Prokaryotes > Bacteria > Betaproteobacteria > Paraburkholderia)
Projected from a reference pathway through KEGG orthologs, so not all of it need apply to this organism.
Class: Metabolism > Metabolism of cofactors and vitamins

[Pyridoxal phosphate biosynthesis, erythrose-4P => pyridoxal-P (module M00124, partly present)]
(1) D-Erythrose 4-phosphate <=> 4-Phospho-D-erythronate. Reaction R01825. No gene is listed for this step.
(2) 4-Phospho-D-erythronate <=> 2-Oxo-3-hydroxy-4-phosphobutanoate. Reaction R04210. No gene is listed for this step.
(3) 2-Oxo-3-hydroxy-4-phosphobutanoate <=> O-Phospho-4-hydroxy-L-threonine. O-Phospho-4-hydroxy-L-threonine + 2-Oxoglutarate <=> 2-Oxo-3-hydroxy-4-phosphobutanoate + L-Glutamate (R05085, EC 2.6.1.52). Catalysed by phosphoserine aminotransferase: serC (G5S35_10480), serC (G5S35_24280).
(4) O-Phospho-4-hydroxy-L-threonine => 2-Amino-3-oxo-4-phosphonooxybutyrate. O-Phospho-4-hydroxy-L-threonine + NAD+ <=> 2-Amino-3-oxo-4-phosphonooxybutyrate + NADH + H+ (R05681, EC 1.1.1.262). Catalysed by 4-hydroxythreonine-4-phosphate dehydrogenase: pdxA (G5S35_12200).
(5) 2-Amino-3-oxo-4-phosphonooxybutyrate => 3-Amino-2-oxopropyl phosphate. 2-Amino-3-oxo-4-phosphonooxybutyrate <=> 3-Amino-2-oxopropyl phosphate + CO2 (R07406, EC 1.1.1.262). Catalysed by 4-hydroxythreonine-4-phosphate dehydrogenase: pdxA.
(6) 3-Amino-2-oxopropyl phosphate => Pyridoxine phosphate. 3-Amino-2-oxopropyl phosphate + 1-Deoxy-D-xylulose 5-phosphate <=> Pyridoxine phosphate + Orthophosphate + 2 H2O (R05838, EC 2.6.99.2). Catalysed by pyridoxine 5-phosphate synthase: pdxJ (G5S35_09920).
(7) Pyridoxine phosphate => Pyridoxal phosphate. Pyridoxine phosphate + Oxygen <=> Hydrogen peroxide + Pyridoxal phosphate (R00278, EC 1.4.3.5). Catalysed by pyridoxamine 5'-phosphate oxidase: pdxH (G5S35_02550), G5S35_30620, G5S35_39100.

[Further reactions]
O-Phospho-4-hydroxy-L-threonine => 4-Hydroxy-L-threonine. O-Phospho-4-hydroxy-L-threonine + H2O <=> 4-Hydroxy-L-threonine + Orthophosphate (R05086, EC 4.2.3.1). Catalysed by threonine synthase: G5S35_07840.
Pyridoxine <=> Pyridoxal. Pyridoxine + NADP+ <=> Pyridoxal + NADPH + H+ (R01708, EC 1.1.1.65). Catalysed by pyridoxine 4-dehydrogenase: G5S35_30795, G5S35_31450, G5S35_36850.
Pyridoxal => Pyridoxal phosphate. ATP + Pyridoxal <=> ADP + Pyridoxal phosphate (R00174, EC 2.7.1.35). Catalysed by pyridoxine kinase: pdxY (G5S35_09095).
Pyridoxine <=> Pyridoxal. Pyridoxine + Oxygen <=> Pyridoxal + Hydrogen peroxide (R01711, EC 1.4.3.5). Catalysed by pyridoxamine 5'-phosphate oxidase: pdxH, G5S35_30620, G5S35_39100.
Pyridoxine => Pyridoxine phosphate. ATP + Pyridoxine <=> ADP + Pyridoxine phosphate (R01909, EC 2.7.1.35). Catalysed by pyridoxine kinase: pdxY.
Pyridoxamine phosphate => Pyridoxal phosphate. Pyridoxamine phosphate + H2O + Oxygen <=> Pyridoxal phosphate + Ammonia + Hydrogen peroxide (R00277, EC 1.4.3.5). Catalysed by pyridoxamine 5'-phosphate oxidase: pdxH, G5S35_30620, G5S35_39100.
Pyridoxamine <=> Pyridoxal. Pyridoxamine + H2O + Oxygen <=> Pyridoxal + Ammonia + Hydrogen peroxide (R01710, EC 1.4.3.5). Catalysed by pyridoxamine 5'-phosphate oxidase: pdxH, G5S35_30620, G5S35_39100.
Pyridoxamine => Pyridoxamine phosphate. ATP + Pyridoxamine <=> ADP + Pyridoxamine phosphate (R02493, EC 2.7.1.35). Catalysed by pyridoxine kinase: pdxY.

[Compounds on the reference map, across all species]
Pyridoxal phosphate; L-Glutamine; D-Ribose 5-phosphate; D-Glyceraldehyde 3-phosphate; Succinate semialdehyde; Pyridoxal; Glycolaldehyde; D-Erythrose 4-phosphate; Pyridoxine; Pyridoxamine; Pyridoxine phosphate; Pyridoxamine phosphate; 4-Pyridoxate; 4-Pyridoxolactone; 2-(Acetamidomethylene)succinate; 3-Hydroxy-2-methylpyridine-5-carboxylate; 4-Phospho-D-erythronate; 2-(Hydroxymethyl)-4-oxobutanoate; 3-Hydroxy-2-methylpyridine-4,5-dicarboxylate; 2-(Hydroxymethyl)-3-(acetamidomethylene)succinate; 3-Hydroxy-4-hydroxymethyl-2-methylpyridine-5-carboxylate; 2-Methyl-3-hydroxy-5-formylpyridine-4-carboxylate; Isopyridoxal; 5-Pyridoxolactone; 2-Oxo-3-hydroxy-4-phosphobutanoate; O-Phospho-4-hydroxy-L-threonine; 4-Hydroxy-L-threonine; 2-Amino-3-oxo-4-phosphonooxybutyrate; 3-Amino-2-oxopropyl phosphate

[Related pathways]
Glycolysis / Gluconeogenesis; Pentose phosphate pathway; Glyoxylate and dicarboxylate metabolism; Butanoate metabolism; Thiamine metabolism
